Pathway: Pantothenate and CoA biosynthesis - Francisella tularensis subsp. novicida U112
KEGG pathway ftn00770
Organism: Francisella tularensis subsp. novicida U112 (Prokaryotes > Bacteria > other Gammaproteobacteria > Francisella)
Derived from the reference map by orthology, which does not show that the pathway is active here.
Class: Metabolism > Metabolism of cofactors and vitamins

## Coenzyme A biosynthesis, pantothenate => CoA (module M00120, complete in this genome)
1) Pantothenate => D-4'-Phosphopantothenate. ATP + Pantothenate <=> ADP + D-4'-Phosphopantothenate (R03018, EC 2.7.1.33). Catalysed by type III pantothenate kinase: FTN_1355, FTN_1603.
2) D-4'-Phosphopantothenate => (R)-4'-Phosphopantothenoyl-L-cysteine. CTP + D-4'-Phosphopantothenate + L-Cysteine <=> CMP + Diphosphate + (R)-4'-Phosphopantothenoyl-L-cysteine (R04231, EC 6.3.2.5). Catalysed by phosphopantothenoylcysteine decarboxylase / phosphopantothenate---cysteine ligase: dfp (FTN_1128).
3) (R)-4'-Phosphopantothenoyl-L-cysteine => Pantetheine 4'-phosphate. (R)-4'-Phosphopantothenoyl-L-cysteine <=> Pantetheine 4'-phosphate + CO2 (R03269, EC 4.1.1.36). Catalysed by phosphopantothenoylcysteine decarboxylase / phosphopantothenate---cysteine ligase: dfp.
4) Pantetheine 4'-phosphate <=> Dephospho-CoA. ATP + Pantetheine 4'-phosphate <=> Diphosphate + Dephospho-CoA (R03035, EC 2.7.7.3). Catalysed by pantetheine-phosphate adenylyltransferase: coaD (FTN_0754).
5) Dephospho-CoA => CoA. ATP + Dephospho-CoA <=> ADP + CoA (R00130, EC 2.7.1.24). Catalysed by dephospho-CoA kinase: coaE (FTN_1496).

## Pantothenate biosynthesis, valine/L-aspartate => pantothenate (module M00119, partly present)
1) L-Valine <=> 3-Methyl-2-oxobutanoic acid. L-Valine + 2-Oxoglutarate <=> 3-Methyl-2-oxobutanoic acid + L-Glutamate (R01214, EC 2.6.1.42). Catalysed by branched-chain amino acid aminotransferase: ilvE (FTN_0063).
2) 3-Methyl-2-oxobutanoic acid => 2-Dehydropantoate. 5,10-Methylenetetrahydrofolate + 3-Methyl-2-oxobutanoic acid + H2O <=> Tetrahydrofolate + 2-Dehydropantoate (R01226, EC 2.1.2.11). Catalysed by 3-methyl-2-oxobutanoate hydroxymethyltransferase: panB (FTN_1352).
3) 2-Dehydropantoate <=> (R)-Pantoate. (R)-Pantoate + NADP+ <=> 2-Dehydropantoate + NADPH + H+ (R02472, EC 1.1.1.169). Catalysed by 2-dehydropantoate 2-reductase: FTN_1351.
4) New starting compound: L-Aspartate => beta-Alanine. L-Aspartate <=> beta-Alanine + CO2 (R00489, EC 4.1.1.11). Catalysed by aspartate 1-decarboxylase: panD (FTN_1354).
5) (R)-Pantoate + beta-Alanine => Pantothenate. ATP + (R)-Pantoate + beta-Alanine <=> AMP + Diphosphate + Pantothenate (R02473, EC 6.3.2.1). Catalysed by pantoate--beta-alanine ligase: panC (FTN_1353).

## Further reactions
CoA + Apo-[acyl-carrier protein] => Acyl-carrier protein + Adenosine 3',5'-bisphosphate. CoA + Apo-[acyl-carrier protein] <=> Adenosine 3',5'-bisphosphate + Acyl-carrier protein (R01625, EC 2.7.8.-). Catalysed by 4'-phosphopantetheinyl transferase: FTN_1702.
Pyruvate => (S)-2-Acetolactate. (S)-2-Acetolactate + CO2 <=> 2 Pyruvate (R00226, EC 2.2.1.6). Catalysed by acetolactate synthase I/II/III large subunit: ilvB (FTN_1042); acetolactate synthase I/III small subunit: ilvN (FTN_1041).
(S)-2-Acetolactate => (R)-2,3-Dihydroxy-3-methylbutanoate. (R)-2,3-Dihydroxy-3-methylbutanoate + NADP+ <=> (S)-2-Acetolactate + NADPH + H+ (R04439, EC 1.1.1.86). Catalysed by ketol-acid reductoisomerase: ilvC (FTN_1040).
(R)-2,3-Dihydroxy-3-methylbutanoate => 3-Methyl-2-oxobutanoic acid. (R)-2,3-Dihydroxy-3-methylbutanoate <=> 3-Methyl-2-oxobutanoic acid + H2O (R04441, EC 4.2.1.9). Catalysed by dihydroxy-acid dehydratase: ilvD (FTN_1043).
Pantetheine => Pantetheine 4'-phosphate. ATP + Pantetheine <=> ADP + Pantetheine 4'-phosphate (R02971, EC 2.7.1.33). Catalysed by type III pantothenate kinase: FTN_1355, FTN_1603.
N-((R)-Pantothenoyl)-L-cysteine => (R)-4'-Phosphopantothenoyl-L-cysteine. ATP + N-((R)-Pantothenoyl)-L-cysteine <=> ADP + (R)-4'-Phosphopantothenoyl-L-cysteine (R04391, EC 2.7.1.33). Catalysed by type III pantothenate kinase: FTN_1355, FTN_1603.

## Modules complete in this genome
Valine/isoleucine biosynthesis, pyruvate => valine / 2-oxobutanoate => isoleucine (M00019)
Coenzyme A biosynthesis, pantothenate => CoA (M00120)
